One subsystem of AGORA2 Vibrio shilonii AK1, a genome-scale metabolic model of Vibrio shilonii AK1, version 2.01: 9 reactions and 9 genes.

reaction | equation | compartment | EC | gene rule | PMID
Ferrochelatase, Cytosol | Fe2+ + Protoporphyrin → 2 H+ + Protoheme | cytosol | - | Vibrio_shilonii_AK1__.RAST.CDS.3467 | -
Heme O synthase | Farnesyl diphosphate + H2O + Protoheme → Heme O + Diphosphate | cytosol | 2.5.1.- | Vibrio_shilonii_AK1__.RAST.CDS.5145 or Vibrio_shilonii_AK1__.RAST.CDS.2864 | -
glutamate-1-semialdehyde aminotransferase | L-Glutamate 1-semialdehyde ⇌ 5-Amino-4-oxopentanoate | cytosol | 5.4.3.8 | Vibrio_shilonii_AK1__.RAST.CDS.2409 | -
Porphobilinogen Synthase | 2 5-Amino-4-oxopentanoate → 2 H2O + H+ + Porphobilinogen | cytosol | 4.2.1.24 | Vibrio_shilonii_AK1__.RAST.CDS.2735 | -
Hydroxymethylbilane Synthase | H2O + 4 Porphobilinogen → Hydroxymethylbilane + 4 Ammonium | cytosol | 2.5.1.61, 4.3.1.8 | Vibrio_shilonii_AK1__.RAST.CDS.1051 | -
Uroporphyrinogen-Iii Synthase | Hydroxymethylbilane → H2O + Uroporphyrinogen III | cytosol | 4.2.1.75 | Vibrio_shilonii_AK1__.RAST.CDS.1050 | -
Uroporphyrinogen Decarboxylase (Uroporphyrinogen Iii) | 4 H+ + Uroporphyrinogen III → 4 CO2 + Coproporphyrinogen III | cytosol | 4.1.1.37 | Vibrio_shilonii_AK1__.RAST.CDS.3372 | -
Coproporphyrinogen Oxidase (O2 Required) | Coproporphyrinogen III + 2 H+ + O2 → 2 CO2 + 2 H2O + Protoporphyrinogen IX | cytosol | 1.3.3.3 | Vibrio_shilonii_AK1__.RAST.CDS.2061 | -
uroporphyrinogen decarboxylase (uroporphyrinogen I) | UroporphyrinogenI + 4 H+ → 4 CO2 + Coproporphyrinogen I | cytosol | 4.1.1.37 | Vibrio_shilonii_AK1__.RAST.CDS.3372 | -

Subsystem: Heme synthesis